One subsystem of Path2Models BMID000000140616, a genome-scale metabolic model of Sulfobacillus acidophilus (strain ATCC 700253 / DSM 10332 / NAL): 17 reactions and 26 genes.
The model assigns no subsystems; reactions are grouped by the KEGG pathway of their KEGG reaction, so a group may be only a fragment of its pathway. Arrows are two-way because the pipeline did not curate directions.

reaction | equation | compartment | EC | gene rule | PMID
Acetyl-CoA:acetyl-CoA C-acetyltransferase | CoA + acetoacetyl-CoA(4-) ⇌ 2 acetyl-CoA(4-) | intracellular | 2.3.1.16, 2.3.1.9 | Sulac_2038 or Sulac_2688 or Sulac_3203 | -
3-Oxopropanoate:NAD+ oxidoreductase (decarboxylating, CoA-acetylating) | CoA + 3-oxopropanoate + NAD(+) ⇌ NADH(2-) + CO(2) + acetyl-CoA(4-) | intracellular | 1.2.1.-, 1.2.1.18, 1.2.1.27 | Sulac_2494 or MetaCyc_GHYT_2540_MONOMER | -
3-Oxopropanoate:NADP+ oxidoreductase (decarboxylating, CoA-acetylating) | CO(2) + acetyl-CoA(4-) + NADPH ⇌ CoA + 3-oxopropanoate + NADP(+) | intracellular | 1.2.1.-, 1.2.1.18 | Sulac_2494 | -
beta-alanine:2-oxoglutarate aminotransferase | 3-oxopropanoate + L-glutamate ⇌ beta-alanine zwitterion + 2-oxoglutarate | intracellular | 2.6.1.19, 2.6.1.55 | Sulac_2495 or MetaCyc_GHYT_2110_MONOMER | -
L-Alanine:3-oxopropanoate aminotransferase | 3-oxopropanoate + L-alanine zwitterion ⇌ beta-alanine zwitterion + pyruvate | intracellular | 2.6.1.18 | Sulac_2495 | -
3-oxopropanoate:NADP+ oxidoreductase (CoA-malonylating) | H(+) + malonyl-CoA(5-) + NADPH ⇌ CoA + 3-oxopropanoate + NADP(+) | intracellular | 1.2.1.-, 1.2.1.18, 1.2.1.75 | Sulac_2494 | -
Acetyl-CoA:carbon-dioxide ligase (ADP-forming) | H(+) + malonyl-CoA(5-) + ADP + phosphate ⇌ acetyl-CoA(4-) + ATP + bicarbonate | intracellular | 6.4.1.2 | Sulac_1264 or Sulac_1614 | -
(S)-Methylmalonate semialdehyde:NAD+ oxidoreductase (CoA-propanoylating) | CoA + NAD(+) + (S)-methylmalonate semialdehyde ⇌ NADH(2-) + CO(2) + propionyl-CoA(4-) | intracellular | 1.2.1.27 | Sulac_2494 | -
3-Oxopropanoate:NAD+ oxidoreductase (decarboxylating, CoA-acetylating) | H(+) + NADH(2-) + (R)-methylmalonyl-CoA(5-) ⇌ CoA + NAD(+) + (S)-methylmalonate semialdehyde | intracellular | 1.2.1.18 | Sulac_2494 | -
Propionyladenylate:CoA propionyltransferase | H(+) + AMP + propionyl-CoA(4-) ⇌ CoA + propanoyl-AMP(1-) | intracellular | 6.2.1.1, 6.2.1.17 | Sulac_0146 or Sulac_0894 or Sulac_1323 or Sulac_2195 or Sulac_2946 or Sulac_3274 or Sulac_3380 | -
ATP:propanoate adenylyltransferase | H(+) + ATP + propionate ⇌ diphosphate(3-) + propanoyl-AMP(1-) | intracellular | 2.8.3.1, 6.2.1.1, 6.2.1.17 | Sulac_0146 or Sulac_0894 or Sulac_1323 or Sulac_2195 or Sulac_2946 or Sulac_3274 or Sulac_3380 | -
3-Hydroxypropionyl-CoA hydro-lyase | H2O + acryloyl-CoA(4-) ⇌ 3-hydroxypropanoyl-CoA(4-) | intracellular | 4.2.1.116, 4.2.1.17 | Sulac_2952 or Sulac_3310 | -
glycerone-phosphate phosphate-lyase (methylglyoxal-forming) | methylglyoxal + phosphate ⇌ glycerone phosphate | intracellular | 4.2.3.3 | Sulac_3230 or MetaCyc_GHYT_3288_MONOMER | -
Succinate:CoA ligase (ADP-forming) | ADP + phosphate + succinyl-CoA(5-) ⇌ CoA + succinate(2-) + ATP | intracellular | 6.2.1.4, 6.2.1.5 | Sulac_1335 or Sulac_1336 | -
Succinate:CoA ligase (GDP-forming) | H(+) + CoA + succinate(2-) + GTP ⇌ GDP(2-) + phosphate + succinyl-CoA(5-) | intracellular | 6.2.1.4 | Sulac_1335 or Sulac_1336 | -
(R)-Methylmalonyl-CoA CoA-carbonylmutase | succinyl-CoA(5-) ⇌ (R)-methylmalonyl-CoA(5-) | intracellular | 5.4.99.2 | Sulac_1411 or Sulac_1519 or Sulac_2574 | -
Methylmalonyl-CoA epimerase | (R)-methylmalonyl-CoA(5-) ⇌ (S)-methylmalonyl-CoA(5-) | intracellular | 5.1.99.1 | Sulac_1412 | -

Subsystem: Propanoate metabolism